Regulon: Kalax.0250s0017 targets (part 2 of 6)
Species: Kalanchoe marnieriana
Database: PlantRegMap
Method: promoter scan with the factor's binding motif, no further support

Genes with the motif in their promoter, continued:
Kalax.0039s0030, Kalax.0039s0031, Kalax.0039s0034, Kalax.0039s0040, Kalax.0039s0041, Kalax.0039s0047, Kalax.0039s0048, Kalax.0039s0051, Kalax.0039s0063, Kalax.0039s0072, Kalax.0039s0078, Kalax.0039s0091, Kalax.0039s0095, Kalax.0039s0097, Kalax.0039s0098, Kalax.0039s0099, Kalax.0039s0107, Kalax.0039s0111, Kalax.0039s0120, Kalax.0039s0121, Kalax.0039s0131, Kalax.0039s0135, Kalax.0039s0143, Kalax.0039s0147, Kalax.0039s0148,
Kalax.0039s0159, Kalax.0039s0165, Kalax.0039s0168, Kalax.0039s0169, Kalax.0039s0175, Kalax.0039s0180, Kalax.0039s0186, Kalax.0040s0002, Kalax.0040s0003, Kalax.0040s0010, Kalax.0040s0012, Kalax.0040s0018, Kalax.0040s0022, Kalax.0040s0035, Kalax.0040s0039, Kalax.0040s0054, Kalax.0040s0056, Kalax.0040s0058, Kalax.0040s0063, Kalax.0040s0065, Kalax.0040s0067, Kalax.0040s0069, Kalax.0040s0076, Kalax.0040s0078, Kalax.0040s0085,
Kalax.0040s0088, Kalax.0040s0097, Kalax.0040s0100, Kalax.0040s0111, Kalax.0040s0112, Kalax.0040s0114, Kalax.0040s0117, Kalax.0040s0121, Kalax.0041s0009, Kalax.0041s0016, Kalax.0041s0018, Kalax.0041s0019, Kalax.0041s0024, Kalax.0041s0030, Kalax.0041s0039, Kalax.0041s0040, Kalax.0041s0043, Kalax.0041s0045, Kalax.0041s0050, Kalax.0041s0053, Kalax.0041s0054, Kalax.0041s0056, Kalax.0041s0057, Kalax.0041s0059, Kalax.0041s0063,
Kalax.0041s0078, Kalax.0041s0088, Kalax.0041s0090, Kalax.0041s0099, Kalax.0041s0100, Kalax.0041s0104, Kalax.0041s0107, Kalax.0041s0117, Kalax.0041s0123, Kalax.0041s0124, Kalax.0041s0127, Kalax.0041s0132, Kalax.0041s0136, Kalax.0041s0140, Kalax.0041s0141, Kalax.0041s0142, Kalax.0042s0011, Kalax.0042s0014, Kalax.0042s0037, Kalax.0042s0046, Kalax.0042s0050, Kalax.0042s0054, Kalax.0042s0055, Kalax.0042s0057, Kalax.0042s0060,
Kalax.0042s0067, Kalax.0042s0077, Kalax.0042s0081, Kalax.0042s0085, Kalax.0042s0086, Kalax.0042s0090, Kalax.0042s0093, Kalax.0042s0097, Kalax.0042s0107, Kalax.0042s0110, Kalax.0042s0111, Kalax.0042s0114, Kalax.0042s0116, Kalax.0042s0120, Kalax.0042s0122, Kalax.0042s0128, Kalax.0042s0137, Kalax.0042s0147, Kalax.0042s0153, Kalax.0042s0156, Kalax.0042s0157, Kalax.0042s0162, Kalax.0043s0003, Kalax.0043s0010, Kalax.0043s0012,
Kalax.0043s0018, Kalax.0043s0019, Kalax.0043s0020, Kalax.0043s0024, Kalax.0043s0037, Kalax.0043s0039, Kalax.0043s0047, Kalax.0043s0049, Kalax.0043s0050, Kalax.0043s0051, Kalax.0043s0053, Kalax.0043s0067, Kalax.0043s0068, Kalax.0043s0074, Kalax.0043s0075, Kalax.0043s0081, Kalax.0043s0092, Kalax.0043s0093, Kalax.0043s0095, Kalax.0043s0105, Kalax.0043s0109, Kalax.0043s0112, Kalax.0043s0120, Kalax.0043s0132, Kalax.0044s0013,
Kalax.0044s0021, Kalax.0044s0022, Kalax.0044s0023, Kalax.0044s0027, Kalax.0044s0028, Kalax.0044s0029, Kalax.0044s0035, Kalax.0044s0036, Kalax.0044s0040, Kalax.0044s0041, Kalax.0044s0044, Kalax.0044s0045, Kalax.0044s0055, Kalax.0044s0057, Kalax.0044s0061, Kalax.0044s0063, Kalax.0044s0067, Kalax.0044s0071, Kalax.0044s0072, Kalax.0044s0082, Kalax.0044s0084, Kalax.0044s0092, Kalax.0044s0098, Kalax.0044s0101, Kalax.0044s0104,
Kalax.0044s0106, Kalax.0044s0107, Kalax.0044s0111, Kalax.0044s0112, Kalax.0044s0116, Kalax.0044s0128, Kalax.0044s0151, Kalax.0045s0006, Kalax.0045s0012, Kalax.0045s0015, Kalax.0045s0019, Kalax.0045s0023, Kalax.0045s0025, Kalax.0045s0028, Kalax.0045s0032, Kalax.0045s0039, Kalax.0045s0048, Kalax.0045s0049, Kalax.0045s0050, Kalax.0045s0051, Kalax.0045s0063, Kalax.0045s0066, Kalax.0045s0070, Kalax.0045s0079, Kalax.0045s0092,
Kalax.0045s0096, Kalax.0045s0106, Kalax.0045s0107, Kalax.0045s0112, Kalax.0045s0131, Kalax.0045s0133, Kalax.0045s0137, Kalax.0045s0148, Kalax.0045s0151, Kalax.0045s0152, Kalax.0045s0155, Kalax.0045s0156, Kalax.0046s0003, Kalax.0046s0010, Kalax.0046s0011, Kalax.0046s0015, Kalax.0046s0017, Kalax.0046s0023, Kalax.0046s0034, Kalax.0046s0037, Kalax.0046s0038, Kalax.0046s0047, Kalax.0046s0051, Kalax.0046s0054, Kalax.0046s0060,
Kalax.0046s0061, Kalax.0046s0067, Kalax.0046s0089, Kalax.0046s0098, Kalax.0046s0100, Kalax.0046s0101, Kalax.0046s0102, Kalax.0046s0104, Kalax.0047s0011, Kalax.0047s0012, Kalax.0047s0024, Kalax.0047s0031, Kalax.0047s0033, Kalax.0047s0036, Kalax.0047s0045, Kalax.0047s0050, Kalax.0047s0053, Kalax.0047s0054, Kalax.0047s0056, Kalax.0047s0066, Kalax.0047s0069, Kalax.0047s0070, Kalax.0047s0074, Kalax.0047s0082, Kalax.0047s0085,
Kalax.0047s0088, Kalax.0047s0092, Kalax.0047s0093, Kalax.0047s0095, Kalax.0047s0097, Kalax.0047s0110, Kalax.0047s0115, Kalax.0048s0006, Kalax.0048s0009, Kalax.0048s0013, Kalax.0048s0019, Kalax.0048s0020, Kalax.0048s0024, Kalax.0048s0027, Kalax.0048s0031, Kalax.0048s0034, Kalax.0048s0035, Kalax.0048s0044, Kalax.0048s0045, Kalax.0048s0053, Kalax.0048s0054, Kalax.0048s0058, Kalax.0048s0065, Kalax.0048s0068, Kalax.0048s0071,
Kalax.0048s0075, Kalax.0048s0083, Kalax.0048s0084, Kalax.0048s0091, Kalax.0048s0093, Kalax.0048s0096, Kalax.0048s0102, Kalax.0048s0104, Kalax.0048s0109, Kalax.0048s0122, Kalax.0049s0002, Kalax.0049s0020, Kalax.0049s0025, Kalax.0049s0026, Kalax.0049s0031, Kalax.0049s0037, Kalax.0049s0047, Kalax.0049s0060, Kalax.0049s0081, Kalax.0049s0082, Kalax.0049s0085, Kalax.0049s0086, Kalax.0049s0088, Kalax.0049s0089, Kalax.0049s0095,
Kalax.0049s0097, Kalax.0049s0100, Kalax.0049s0101, Kalax.0049s0102, Kalax.0049s0105, Kalax.0049s0116, Kalax.0049s0133, Kalax.0049s0138, Kalax.0049s0139, Kalax.0049s0140, Kalax.0049s0146, Kalax.0049s0148, Kalax.0049s0149, Kalax.0049s0150, Kalax.0049s0151, Kalax.0049s0152, Kalax.0050s0001, Kalax.0050s0002, Kalax.0050s0004, Kalax.0050s0005, Kalax.0050s0008, Kalax.0050s0010, Kalax.0050s0026, Kalax.0050s0027, Kalax.0050s0033,
Kalax.0050s0034, Kalax.0050s0035, Kalax.0050s0040, Kalax.0050s0043, Kalax.0050s0046, Kalax.0050s0056, Kalax.0050s0061, Kalax.0050s0066, Kalax.0050s0068, Kalax.0050s0072, Kalax.0050s0101, Kalax.0050s0103, Kalax.0050s0106, Kalax.0050s0111, Kalax.0051s0009, Kalax.0051s0010, Kalax.0051s0011, Kalax.0051s0022, Kalax.0051s0032, Kalax.0051s0036, Kalax.0051s0042, Kalax.0051s0043, Kalax.0051s0047, Kalax.0051s0051, Kalax.0051s0061,
Kalax.0051s0065, Kalax.0051s0071, Kalax.0051s0075, Kalax.0051s0089, Kalax.0051s0093, Kalax.0051s0100, Kalax.0051s0104, Kalax.0051s0105, Kalax.0051s0106, Kalax.0051s0107, Kalax.0051s0110, Kalax.0051s0116, Kalax.0051s0117, Kalax.0051s0118, Kalax.0051s0122, Kalax.0051s0124, Kalax.0052s0001, Kalax.0052s0009, Kalax.0052s0015, Kalax.0052s0018, Kalax.0052s0020, Kalax.0052s0022, Kalax.0052s0023, Kalax.0052s0024, Kalax.0052s0026,
Kalax.0052s0027, Kalax.0052s0028, Kalax.0052s0034, Kalax.0052s0051, Kalax.0052s0052, Kalax.0052s0053, Kalax.0052s0061, Kalax.0052s0062, Kalax.0052s0066, Kalax.0052s0067, Kalax.0052s0075, Kalax.0052s0078, Kalax.0052s0079, Kalax.0052s0080, Kalax.0052s0086, Kalax.0052s0090, Kalax.0052s0092, Kalax.0052s0097, Kalax.0052s0111, Kalax.0052s0117, Kalax.0052s0125, Kalax.0052s0126, Kalax.0052s0129, Kalax.0052s0130, Kalax.0053s0008,
Kalax.0053s0017, Kalax.0053s0021, Kalax.0053s0024, Kalax.0053s0030, Kalax.0053s0052, Kalax.0053s0063, Kalax.0053s0068, Kalax.0053s0069, Kalax.0053s0071, Kalax.0053s0072, Kalax.0053s0077, Kalax.0053s0083, Kalax.0053s0087, Kalax.0053s0093, Kalax.0053s0097, Kalax.0053s0100, Kalax.0053s0103, Kalax.0053s0118, Kalax.0053s0119, Kalax.0053s0120, Kalax.0053s0122, Kalax.0053s0127, Kalax.0053s0128, Kalax.0053s0130, Kalax.0053s0133,
Kalax.0053s0134, Kalax.0053s0141, Kalax.0053s0144, Kalax.0053s0148, Kalax.0054s0001, Kalax.0054s0002, Kalax.0054s0009, Kalax.0054s0019, Kalax.0054s0020, Kalax.0054s0023, Kalax.0054s0025, Kalax.0054s0029, Kalax.0054s0030, Kalax.0054s0032, Kalax.0054s0035, Kalax.0054s0041, Kalax.0054s0045, Kalax.0054s0046, Kalax.0054s0052, Kalax.0054s0053, Kalax.0054s0066, Kalax.0054s0068, Kalax.0054s0070, Kalax.0054s0072, Kalax.0054s0077,
Kalax.0054s0078, Kalax.0054s0080, Kalax.0054s0082, Kalax.0054s0083, Kalax.0054s0084, Kalax.0054s0089, Kalax.0054s0092, Kalax.0054s0094, Kalax.0054s0099, Kalax.0054s0122, Kalax.0054s0130, Kalax.0055s0003, Kalax.0055s0006, Kalax.0055s0018, Kalax.0055s0019, Kalax.0055s0022, Kalax.0055s0026, Kalax.0055s0028, Kalax.0055s0030, Kalax.0055s0034, Kalax.0055s0038, Kalax.0055s0052, Kalax.0055s0053, Kalax.0055s0055, Kalax.0055s0058,
Kalax.0055s0064, Kalax.0055s0073, Kalax.0055s0081, Kalax.0055s0090, Kalax.0055s0094, Kalax.0055s0105, Kalax.0055s0110, Kalax.0055s0130, Kalax.0055s0131, Kalax.0055s0134, Kalax.0055s0138, Kalax.0055s0140, Kalax.0055s0143, Kalax.0056s0001, Kalax.0056s0003, Kalax.0056s0007, Kalax.0056s0008, Kalax.0056s0010, Kalax.0056s0012, Kalax.0056s0013, Kalax.0056s0018, Kalax.0056s0024, Kalax.0056s0025, Kalax.0056s0028, Kalax.0056s0029,
Kalax.0056s0047, Kalax.0056s0048, Kalax.0056s0054, Kalax.0056s0066, Kalax.0056s0069, Kalax.0056s0070, Kalax.0056s0071, Kalax.0056s0072, Kalax.0056s0074, Kalax.0056s0075, Kalax.0056s0077, Kalax.0056s0080, Kalax.0056s0081, Kalax.0056s0084, Kalax.0056s0090, Kalax.0056s0098, Kalax.0056s0102, Kalax.0056s0104, Kalax.0056s0105, Kalax.0056s0117, Kalax.0056s0126, Kalax.0056s0129, Kalax.0056s0134, Kalax.0056s0143, Kalax.0056s0156,
Kalax.0056s0160, Kalax.0057s0003, Kalax.0057s0008, Kalax.0057s0011, Kalax.0057s0015, Kalax.0057s0024, Kalax.0057s0026, Kalax.0057s0031, Kalax.0057s0032, Kalax.0057s0036, Kalax.0057s0037, Kalax.0057s0044, Kalax.0057s0045, Kalax.0057s0050, Kalax.0057s0051, Kalax.0057s0052, Kalax.0057s0054, Kalax.0057s0067, Kalax.0057s0071, Kalax.0057s0072, Kalax.0057s0073, Kalax.0057s0074, Kalax.0057s0075, Kalax.0057s0081, Kalax.0057s0087,
Kalax.0057s0091, Kalax.0057s0097, Kalax.0057s0100, Kalax.0057s0104, Kalax.0057s0112, Kalax.0057s0116, Kalax.0057s0120, Kalax.0057s0124, Kalax.0057s0136, Kalax.0057s0138, Kalax.0057s0139, Kalax.0057s0141, Kalax.0057s0152, Kalax.0057s0155, Kalax.0057s0159, Kalax.0058s0004, Kalax.0058s0023, Kalax.0058s0026, Kalax.0058s0027, Kalax.0058s0029, Kalax.0058s0031, Kalax.0058s0033, Kalax.0058s0039, Kalax.0058s0046, Kalax.0058s0047,
Kalax.0058s0048, Kalax.0058s0053, Kalax.0058s0054, Kalax.0058s0055, Kalax.0058s0066, Kalax.0058s0072, Kalax.0058s0075, Kalax.0058s0076, Kalax.0058s0081, Kalax.0058s0083, Kalax.0058s0088, Kalax.0058s0092, Kalax.0058s0093, Kalax.0058s0103, Kalax.0058s0106, Kalax.0058s0112, Kalax.0058s0114, Kalax.0058s0115, Kalax.0058s0118, Kalax.0058s0121, Kalax.0059s0001, Kalax.0059s0003, Kalax.0059s0015, Kalax.0059s0029, Kalax.0059s0044,
Kalax.0059s0048, Kalax.0059s0055, Kalax.0059s0057, Kalax.0059s0061, Kalax.0059s0069, Kalax.0059s0075, Kalax.0059s0078, Kalax.0059s0086, Kalax.0060s0001, Kalax.0060s0002, Kalax.0060s0011, Kalax.0060s0023, Kalax.0060s0030, Kalax.0060s0033, Kalax.0060s0037, Kalax.0060s0057, Kalax.0060s0060, Kalax.0060s0066, Kalax.0060s0069, Kalax.0060s0070, Kalax.0060s0071, Kalax.0060s0072, Kalax.0060s0073, Kalax.0060s0080, Kalax.0060s0105,
Kalax.0060s0110, Kalax.0060s0115, Kalax.0060s0124, Kalax.0060s0131, Kalax.0060s0135, Kalax.0060s0141, Kalax.0060s0143, Kalax.0060s0146, Kalax.0060s0147, Kalax.0061s0003, Kalax.0061s0004, Kalax.0061s0006, Kalax.0061s0019, Kalax.0061s0021, Kalax.0061s0022, Kalax.0061s0036, Kalax.0061s0042, Kalax.0061s0048, Kalax.0061s0049, Kalax.0061s0051, Kalax.0061s0054, Kalax.0061s0058, Kalax.0061s0059, Kalax.0061s0061, Kalax.0061s0067,
Kalax.0061s0071, Kalax.0061s0074, Kalax.0061s0076, Kalax.0061s0081, Kalax.0061s0084, Kalax.0061s0096, Kalax.0061s0097, Kalax.0061s0101, Kalax.0061s0109, Kalax.0061s0116, Kalax.0061s0118, Kalax.0061s0119, Kalax.0061s0125, Kalax.0061s0127, Kalax.0061s0128, Kalax.0061s0129, Kalax.0061s0136, Kalax.0061s0139, Kalax.0061s0141, Kalax.0061s0142, Kalax.0061s0144, Kalax.0061s0148, Kalax.0061s0153, Kalax.0062s0025, Kalax.0062s0026,
Kalax.0062s0039, Kalax.0062s0048, Kalax.0062s0050, Kalax.0062s0061, Kalax.0062s0063, Kalax.0062s0074, Kalax.0062s0075, Kalax.0062s0083, Kalax.0062s0093, Kalax.0062s0098, Kalax.0062s0102, Kalax.0062s0103, Kalax.0062s0104, Kalax.0063s0001, Kalax.0063s0007, Kalax.0063s0014, Kalax.0063s0019, Kalax.0063s0023, Kalax.0063s0024, Kalax.0063s0026, Kalax.0063s0032, Kalax.0063s0036, Kalax.0063s0037, Kalax.0063s0041, Kalax.0063s0046,
Kalax.0063s0052, Kalax.0063s0061, Kalax.0063s0063, Kalax.0063s0077, Kalax.0063s0080, Kalax.0063s0081, Kalax.0063s0088, Kalax.0063s0108, Kalax.0063s0109, Kalax.0063s0116, Kalax.0063s0123, Kalax.0063s0124, Kalax.0063s0125, Kalax.0063s0130, Kalax.0063s0135, Kalax.0063s0138, Kalax.0063s0139, Kalax.0063s0140, Kalax.0063s0141, Kalax.0064s0002, Kalax.0064s0003, Kalax.0064s0007, Kalax.0064s0020, Kalax.0064s0023, Kalax.0064s0024,
Kalax.0064s0045, Kalax.0064s0046, Kalax.0064s0052, Kalax.0064s0054, Kalax.0064s0055, Kalax.0064s0057, Kalax.0064s0063, Kalax.0064s0071, Kalax.0064s0074, Kalax.0064s0081, Kalax.0064s0082, Kalax.0064s0084, Kalax.0064s0087, Kalax.0064s0088, Kalax.0064s0091, Kalax.0064s0102, Kalax.0064s0107, Kalax.0064s0118, Kalax.0065s0002, Kalax.0065s0016, Kalax.0065s0022, Kalax.0065s0028, Kalax.0065s0029, Kalax.0065s0031, Kalax.0065s0037,
Kalax.0065s0041, Kalax.0065s0050, Kalax.0065s0053, Kalax.0065s0056, Kalax.0065s0059, Kalax.0065s0063, Kalax.0065s0064, Kalax.0065s0065, Kalax.0065s0078, Kalax.0065s0085, Kalax.0065s0087, Kalax.0065s0093, Kalax.0065s0094, Kalax.0065s0104, Kalax.0065s0106, Kalax.0065s0107, Kalax.0065s0112, Kalax.0065s0116, Kalax.0066s0007, Kalax.0066s0012, Kalax.0066s0018, Kalax.0066s0022, Kalax.0066s0034, Kalax.0066s0036, Kalax.0066s0037,
Kalax.0066s0052, Kalax.0066s0061, Kalax.0066s0065, Kalax.0066s0068, Kalax.0066s0072, Kalax.0066s0078, Kalax.0066s0079, Kalax.0066s0082, Kalax.0066s0083, Kalax.0066s0084, Kalax.0066s0087, Kalax.0066s0088, Kalax.0066s0089, Kalax.0066s0090, Kalax.0066s0094, Kalax.0067s0011, Kalax.0067s0019, Kalax.0067s0032, Kalax.0067s0035, Kalax.0067s0043, Kalax.0067s0044, Kalax.0067s0050, Kalax.0067s0052, Kalax.0067s0063, Kalax.0067s0064,
Kalax.0067s0068, Kalax.0067s0072, Kalax.0067s0075, Kalax.0067s0080, Kalax.0067s0094, Kalax.0067s0098, Kalax.0067s0102, Kalax.0067s0105, Kalax.0067s0106, Kalax.0067s0109, Kalax.0067s0114, Kalax.0067s0115, Kalax.0067s0117, Kalax.0067s0124, Kalax.0067s0127, Kalax.0067s0131, Kalax.0068s0011, Kalax.0068s0013, Kalax.0068s0027, Kalax.0068s0047, Kalax.0068s0049, Kalax.0068s0050, Kalax.0068s0053, Kalax.0068s0054, Kalax.0068s0055,
Kalax.0068s0056, Kalax.0068s0062, Kalax.0068s0071, Kalax.0068s0086, Kalax.0068s0090, Kalax.0068s0093, Kalax.0068s0096, Kalax.0068s0102, Kalax.0068s0106, Kalax.0069s0005, Kalax.0069s0025, Kalax.0069s0028, Kalax.0069s0029, Kalax.0069s0039, Kalax.0069s0050, Kalax.0069s0058, Kalax.0069s0087, Kalax.0069s0089, Kalax.0069s0097, Kalax.0069s0102, Kalax.0069s0104, Kalax.0070s0002, Kalax.0070s0007, Kalax.0070s0008, Kalax.0070s0011,
Kalax.0070s0012, Kalax.0070s0022, Kalax.0070s0028, Kalax.0070s0029, Kalax.0070s0031, Kalax.0070s0032, Kalax.0070s0035, Kalax.0070s0047, Kalax.0070s0055, Kalax.0070s0060, Kalax.0070s0064, Kalax.0070s0066, Kalax.0070s0069, Kalax.0070s0070, Kalax.0070s0072, Kalax.0070s0074, Kalax.0070s0076, Kalax.0070s0077, Kalax.0070s0078, Kalax.0071s0006, Kalax.0071s0007, Kalax.0071s0010, Kalax.0071s0011, Kalax.0071s0015, Kalax.0071s0016,
Kalax.0071s0020, Kalax.0071s0027, Kalax.0071s0036, Kalax.0071s0042, Kalax.0071s0050, Kalax.0071s0051, Kalax.0071s0055, Kalax.0071s0061, Kalax.0071s0069, Kalax.0071s0070, Kalax.0071s0075, Kalax.0071s0076, Kalax.0071s0077, Kalax.0071s0078, Kalax.0072s0001, Kalax.0072s0002, Kalax.0072s0008, Kalax.0072s0028, Kalax.0072s0034, Kalax.0072s0051, Kalax.0072s0052, Kalax.0072s0054, Kalax.0072s0065, Kalax.0072s0068, Kalax.0072s0070,
Kalax.0072s0071, Kalax.0072s0077, Kalax.0072s0078, Kalax.0072s0081, Kalax.0072s0083, Kalax.0072s0087, Kalax.0072s0092, Kalax.0072s0094, Kalax.0072s0096, Kalax.0072s0098, Kalax.0072s0100, Kalax.0073s0001, Kalax.0073s0003, Kalax.0073s0006, Kalax.0073s0014, Kalax.0073s0016, Kalax.0073s0024, Kalax.0073s0025, Kalax.0073s0031, Kalax.0073s0032, Kalax.0073s0039, Kalax.0073s0043, Kalax.0073s0044, Kalax.0073s0045, Kalax.0073s0046,
Kalax.0073s0055, Kalax.0073s0060, Kalax.0073s0061, Kalax.0073s0067, Kalax.0073s0068, Kalax.0073s0069, Kalax.0073s0071, Kalax.0073s0072, Kalax.0073s0074, Kalax.0073s0085, Kalax.0073s0103, Kalax.0074s0004, Kalax.0074s0010, Kalax.0074s0020, Kalax.0074s0027, Kalax.0074s0037, Kalax.0074s0053, Kalax.0074s0056, Kalax.0074s0070, Kalax.0075s0005, Kalax.0075s0006, Kalax.0075s0010, Kalax.0075s0013, Kalax.0075s0024, Kalax.0075s0045,
Kalax.0075s0051, Kalax.0075s0052, Kalax.0075s0053, Kalax.0075s0059, Kalax.0075s0060, Kalax.0075s0065, Kalax.0075s0072, Kalax.0075s0075, Kalax.0076s0004, Kalax.0076s0006, Kalax.0076s0007, Kalax.0076s0008, Kalax.0076s0011, Kalax.0076s0015, Kalax.0076s0018, Kalax.0076s0019, Kalax.0076s0027, Kalax.0076s0029, Kalax.0076s0030, Kalax.0076s0033, Kalax.0076s0037, Kalax.0076s0058, Kalax.0076s0062, Kalax.0076s0084, Kalax.0077s0010,
Kalax.0077s0014, Kalax.0077s0030, Kalax.0077s0032, Kalax.0077s0040, Kalax.0077s0044, Kalax.0077s0054, Kalax.0077s0056, Kalax.0077s0067, Kalax.0077s0068, Kalax.0077s0070, Kalax.0077s0074, Kalax.0077s0076, Kalax.0077s0082, Kalax.0077s0083, Kalax.0077s0084, Kalax.0077s0085, Kalax.0078s0013, Kalax.0078s0017, Kalax.0078s0018, Kalax.0078s0022, Kalax.0078s0030, Kalax.0078s0035, Kalax.0078s0038, Kalax.0078s0041, Kalax.0078s0042,
Kalax.0078s0045, Kalax.0078s0046, Kalax.0078s0061, Kalax.0078s0067, Kalax.0078s0079, Kalax.0078s0087, Kalax.0078s0089, Kalax.0079s0010, Kalax.0079s0019, Kalax.0079s0021, Kalax.0079s0025, Kalax.0079s0027, Kalax.0079s0028, Kalax.0079s0033, Kalax.0079s0038, Kalax.0079s0039, Kalax.0079s0049, Kalax.0079s0050, Kalax.0079s0054, Kalax.0079s0065, Kalax.0079s0071, Kalax.0079s0072, Kalax.0079s0073, Kalax.0079s0077, Kalax.0080s0003,
Kalax.0080s0004, Kalax.0080s0006, Kalax.0080s0015, Kalax.0080s0016, Kalax.0080s0022, Kalax.0080s0023, Kalax.0080s0034, Kalax.0080s0044, Kalax.0080s0051, Kalax.0080s0059, Kalax.0081s0002, Kalax.0081s0003, Kalax.0081s0007, Kalax.0081s0011, Kalax.0081s0012, Kalax.0081s0032, Kalax.0081s0034, Kalax.0081s0057, Kalax.0081s0068, Kalax.0081s0070, Kalax.0081s0081, Kalax.0081s0082, Kalax.0081s0091, Kalax.0081s0093, Kalax.0081s0099,
Kalax.0081s0113, Kalax.0082s0010, Kalax.0082s0011, Kalax.0082s0012, Kalax.0082s0016, Kalax.0082s0033, Kalax.0082s0040, Kalax.0082s0043, Kalax.0082s0048, Kalax.0082s0051, Kalax.0082s0055, Kalax.0082s0061, Kalax.0082s0064, Kalax.0082s0065, Kalax.0082s0066, Kalax.0082s0067, Kalax.0082s0082, Kalax.0082s0086, Kalax.0082s0088, Kalax.0082s0106, Kalax.0083s0006, Kalax.0083s0012, Kalax.0083s0021, Kalax.0083s0027, Kalax.0083s0040,
Kalax.0083s0041, Kalax.0083s0042, Kalax.0083s0049, Kalax.0083s0053, Kalax.0083s0054, Kalax.0083s0056, Kalax.0084s0006, Kalax.0084s0009, Kalax.0084s0010, Kalax.0084s0015, Kalax.0084s0016, Kalax.0084s0017, Kalax.0084s0022, Kalax.0084s0038, Kalax.0084s0045, Kalax.0084s0075, Kalax.0084s0097, Kalax.0084s0099, Kalax.0084s0103, Kalax.0085s0010, Kalax.0085s0013, Kalax.0085s0020, Kalax.0085s0024, Kalax.0085s0026, Kalax.0085s0027,
Kalax.0085s0030, Kalax.0085s0035, Kalax.0085s0045, Kalax.0085s0048, Kalax.0085s0056, Kalax.0085s0068, Kalax.0085s0069, Kalax.0085s0078, Kalax.0085s0081, Kalax.0085s0096, Kalax.0085s0098, Kalax.0085s0100, Kalax.0085s0104, Kalax.0085s0108, Kalax.0085s0115, Kalax.0085s0118, Kalax.0085s0119, Kalax.0086s0013, Kalax.0086s0021, Kalax.0086s0022, Kalax.0086s0031, Kalax.0086s0035, Kalax.0086s0037, Kalax.0086s0038, Kalax.0086s0040,
Kalax.0086s0055, Kalax.0086s0059, Kalax.0086s0065, Kalax.0086s0067, Kalax.0086s0078, Kalax.0086s0085, Kalax.0086s0088, Kalax.0086s0091, Kalax.0086s0095, Kalax.0086s0102, Kalax.0086s0104, Kalax.0087s0001, Kalax.0087s0015, Kalax.0087s0021, Kalax.0087s0023, Kalax.0087s0026, Kalax.0087s0027, Kalax.0087s0028, Kalax.0087s0034, Kalax.0087s0037, Kalax.0087s0038, Kalax.0087s0041, Kalax.0087s0053, Kalax.0087s0057, Kalax.0087s0065,
Kalax.0087s0066, Kalax.0087s0068, Kalax.0087s0073, Kalax.0087s0082, Kalax.0087s0083, Kalax.0087s0085, Kalax.0088s0004, Kalax.0088s0008, Kalax.0088s0011, Kalax.0088s0012, Kalax.0088s0013, Kalax.0088s0015, Kalax.0088s0017, Kalax.0088s0020, Kalax.0088s0026, Kalax.0088s0027, Kalax.0088s0031, Kalax.0088s0036, Kalax.0088s0054, Kalax.0088s0061, Kalax.0088s0062, Kalax.0088s0064, Kalax.0088s0068, Kalax.0088s0072, Kalax.0088s0073,
Kalax.0088s0076, Kalax.0088s0079, Kalax.0088s0082, Kalax.0088s0087, Kalax.0088s0088, Kalax.0088s0097, Kalax.0089s0004, Kalax.0089s0011, Kalax.0089s0014, Kalax.0089s0018, Kalax.0089s0022, Kalax.0089s0023, Kalax.0089s0029, Kalax.0089s0030, Kalax.0089s0031, Kalax.0089s0033, Kalax.0089s0038, Kalax.0089s0043, Kalax.0089s0049, Kalax.0089s0059, Kalax.0089s0071, Kalax.0089s0074, Kalax.0089s0078, Kalax.0089s0086, Kalax.0089s0099,
Kalax.0090s0004, Kalax.0090s0005, Kalax.0090s0009, Kalax.0090s0013, Kalax.0090s0025, Kalax.0090s0028, Kalax.0090s0029, Kalax.0090s0032, Kalax.0090s0041, Kalax.0090s0046, Kalax.0090s0050, Kalax.0090s0052, Kalax.0090s0053, Kalax.0090s0057, Kalax.0090s0061, Kalax.0090s0069, Kalax.0090s0070, Kalax.0090s0074, Kalax.0091s0002, Kalax.0091s0003, Kalax.0091s0004, Kalax.0091s0013, Kalax.0091s0022, Kalax.0091s0030, Kalax.0091s0035,
Kalax.0091s0039, Kalax.0091s0041, Kalax.0091s0042, Kalax.0091s0047, Kalax.0091s0049, Kalax.0091s0050, Kalax.0091s0053, Kalax.0091s0059, Kalax.0091s0061, Kalax.0091s0063, Kalax.0091s0072, Kalax.0091s0079, Kalax.0091s0082, Kalax.0091s0083, Kalax.0091s0091, Kalax.0091s0097, Kalax.0091s0098, Kalax.0091s0101, Kalax.0091s0109, Kalax.0091s0111, Kalax.0091s0115, Kalax.0092s0001, Kalax.0092s0002, Kalax.0092s0004, Kalax.0092s0029,
Kalax.0092s0030, Kalax.0092s0033, Kalax.0092s0034, Kalax.0092s0037, Kalax.0092s0038, Kalax.0092s0039, Kalax.0092s0048, Kalax.0092s0055, Kalax.0092s0056, Kalax.0092s0061, Kalax.0092s0070, Kalax.0092s0082, Kalax.0092s0097, Kalax.0092s0098, Kalax.0093s0021, Kalax.0093s0022, Kalax.0093s0045, Kalax.0093s0053, Kalax.0093s0054, Kalax.0093s0055, Kalax.0093s0058, Kalax.0093s0065, Kalax.0093s0066, Kalax.0093s0070, Kalax.0093s0071,
Kalax.0093s0073, Kalax.0093s0077, Kalax.0093s0084, Kalax.0093s0088, Kalax.0093s0091, Kalax.0093s0092, Kalax.0094s0011, Kalax.0094s0014, Kalax.0094s0017, Kalax.0094s0019, Kalax.0094s0022, Kalax.0094s0025, Kalax.0094s0027, Kalax.0094s0030, Kalax.0094s0031, Kalax.0094s0036, Kalax.0094s0044, Kalax.0094s0057, Kalax.0094s0065, Kalax.0094s0071, Kalax.0095s0016, Kalax.0095s0020, Kalax.0095s0022, Kalax.0095s0023, Kalax.0095s0029,
Kalax.0095s0030, Kalax.0095s0031, Kalax.0095s0032, Kalax.0095s0049, Kalax.0095s0054, Kalax.0095s0055, Kalax.0095s0061, Kalax.0095s0067, Kalax.0095s0069, Kalax.0095s0071, Kalax.0095s0075, Kalax.0095s0076, Kalax.0096s0006, Kalax.0096s0009, Kalax.0096s0017, Kalax.0096s0028, Kalax.0096s0031, Kalax.0096s0032, Kalax.0096s0036, Kalax.0096s0043, Kalax.0096s0053, Kalax.0096s0056, Kalax.0096s0063, Kalax.0096s0066, Kalax.0096s0075,
Kalax.0096s0076, Kalax.0096s0085, Kalax.0096s0086, Kalax.0096s0089, Kalax.0096s0095, Kalax.0096s0098, Kalax.0097s0001, Kalax.0097s0008, Kalax.0097s0009, Kalax.0097s0011, Kalax.0097s0013, Kalax.0097s0020, Kalax.0097s0025, Kalax.0097s0028, Kalax.0097s0033, Kalax.0097s0036, Kalax.0097s0038, Kalax.0097s0039, Kalax.0097s0041, Kalax.0097s0042, Kalax.0097s0046, Kalax.0097s0049, Kalax.0097s0066, Kalax.0097s0069, Kalax.0097s0076,
Kalax.0097s0079, Kalax.0097s0080, Kalax.0097s0081, Kalax.0097s0082, Kalax.0097s0083, Kalax.0097s0084, Kalax.0097s0093, Kalax.0097s0104, Kalax.0098s0004, Kalax.0098s0011, Kalax.0098s0013, Kalax.0098s0016, Kalax.0098s0029, Kalax.0098s0031, Kalax.0098s0053, Kalax.0098s0058, Kalax.0098s0064, Kalax.0098s0067, Kalax.0099s0007, Kalax.0099s0008, Kalax.0099s0010, Kalax.0099s0032, Kalax.0099s0035, Kalax.0099s0041, Kalax.0099s0043,
Kalax.0099s0051, Kalax.0099s0053, Kalax.0099s0055, Kalax.0099s0056, Kalax.0099s0064, Kalax.0099s0065, Kalax.0099s0069, Kalax.0099s0070, Kalax.0099s0075, Kalax.0099s0078, Kalax.0099s0080, Kalax.0099s0082, Kalax.0099s0083, Kalax.0100s0004, Kalax.0100s0006, Kalax.0100s0010, Kalax.0100s0016, Kalax.0100s0033, Kalax.0100s0034, Kalax.0100s0036, Kalax.0100s0037, Kalax.0100s0038, Kalax.0100s0043, Kalax.0100s0044, Kalax.0100s0046,
Kalax.0100s0052, Kalax.0100s0053, Kalax.0100s0066, Kalax.0100s0069, Kalax.0100s0071, Kalax.0100s0072, Kalax.0100s0080, Kalax.0100s0092, Kalax.0100s0099, Kalax.0101s0003, Kalax.0101s0004, Kalax.0101s0018, Kalax.0101s0019, Kalax.0101s0021, Kalax.0101s0022, Kalax.0101s0027, Kalax.0101s0034, Kalax.0101s0045, Kalax.0101s0046, Kalax.0101s0048, Kalax.0101s0061, Kalax.0101s0065, Kalax.0102s0002, Kalax.0102s0008, Kalax.0102s0010,
Kalax.0102s0011, Kalax.0102s0015, Kalax.0102s0022, Kalax.0102s0023, Kalax.0102s0030, Kalax.0102s0036, Kalax.0102s0040, Kalax.0102s0046, Kalax.0102s0050, Kalax.0102s0055, Kalax.0102s0063, Kalax.0102s0073, Kalax.0102s0078, Kalax.0102s0080, Kalax.0102s0084, Kalax.0102s0092, Kalax.0102s0095, Kalax.0102s0096, Kalax.0102s0098, Kalax.0102s0103, Kalax.0103s0001, Kalax.0103s0003, Kalax.0103s0004, Kalax.0103s0014, Kalax.0103s0016,
Kalax.0103s0023, Kalax.0103s0028, Kalax.0103s0042, Kalax.0103s0049, Kalax.0103s0054, Kalax.0103s0069, Kalax.0103s0071, Kalax.0103s0072, Kalax.0103s0073, Kalax.0103s0085, Kalax.0103s0086, Kalax.0103s0089, Kalax.0103s0092, Kalax.0103s0093, Kalax.0103s0100, Kalax.0104s0004, Kalax.0104s0006, Kalax.0104s0010, Kalax.0104s0019, Kalax.0104s0021, Kalax.0104s0029, Kalax.0104s0035, Kalax.0104s0040, Kalax.0104s0042, Kalax.0104s0046,
Kalax.0104s0049, Kalax.0104s0050, Kalax.0104s0058, Kalax.0104s0063, Kalax.0104s0065, Kalax.0104s0088, Kalax.0104s0089, Kalax.0104s0090, Kalax.0104s0091, Kalax.0104s0094, Kalax.0104s0100, Kalax.0104s0104, Kalax.0105s0003, Kalax.0105s0004, Kalax.0105s0008, Kalax.0105s0011, Kalax.0105s0012, Kalax.0105s0013, Kalax.0105s0015, Kalax.0105s0022, Kalax.0105s0025, Kalax.0105s0033, Kalax.0105s0044, Kalax.0105s0045, Kalax.0105s0048,
Kalax.0105s0050, Kalax.0105s0054, Kalax.0105s0055, Kalax.0105s0064, Kalax.0105s0070, Kalax.0105s0073, Kalax.0105s0074, Kalax.0105s0079, Kalax.0105s0081, Kalax.0105s0086, Kalax.0105s0087, Kalax.0106s0007, Kalax.0106s0019, Kalax.0106s0021, Kalax.0106s0026, Kalax.0106s0029, Kalax.0106s0030, Kalax.0106s0042, Kalax.0106s0047, Kalax.0106s0060, Kalax.0106s0067, Kalax.0106s0073, Kalax.0106s0074, Kalax.0106s0076, Kalax.0107s0015,
Kalax.0107s0017, Kalax.0107s0018, Kalax.0107s0021, Kalax.0107s0025, Kalax.0107s0026, Kalax.0107s0030, Kalax.0107s0034, Kalax.0107s0049, Kalax.0107s0050, Kalax.0107s0053, Kalax.0107s0054, Kalax.0107s0060, Kalax.0107s0061, Kalax.0107s0085, Kalax.0107s0089, Kalax.0107s0090, Kalax.0107s0092, Kalax.0107s0097, Kalax.0108s0002, Kalax.0108s0032, Kalax.0108s0035, Kalax.0108s0051, Kalax.0108s0053, Kalax.0108s0063, Kalax.0108s0066,
Kalax.0108s0067, Kalax.0108s0071, Kalax.0109s0004, Kalax.0109s0005, Kalax.0109s0006, Kalax.0109s0009, Kalax.0109s0015, Kalax.0109s0018, Kalax.0109s0019, Kalax.0109s0022, Kalax.0109s0023, Kalax.0109s0025, Kalax.0109s0027, Kalax.0109s0028, Kalax.0109s0029, Kalax.0109s0030, Kalax.0109s0039, Kalax.0109s0042, Kalax.0109s0043, Kalax.0109s0044, Kalax.0109s0045, Kalax.0109s0053, Kalax.0109s0054, Kalax.0109s0057, Kalax.0109s0058,
Kalax.0109s0067, Kalax.0109s0070, Kalax.0109s0074, Kalax.0109s0081, Kalax.0109s0096, Kalax.0109s0102, Kalax.0109s0107, Kalax.0110s0004, Kalax.0110s0023, Kalax.0110s0024, Kalax.0110s0033, Kalax.0110s0035, Kalax.0110s0048, Kalax.0110s0053, Kalax.0110s0057, Kalax.0110s0066, Kalax.0110s0068, Kalax.0110s0073, Kalax.0110s0075, Kalax.0110s0082, Kalax.0110s0090, Kalax.0110s0091, Kalax.0110s0094, Kalax.0111s0008, Kalax.0111s0017,
Kalax.0111s0020, Kalax.0111s0021, Kalax.0111s0022, Kalax.0111s0023, Kalax.0111s0032, Kalax.0111s0037, Kalax.0111s0039, Kalax.0111s0040, Kalax.0111s0041, Kalax.0111s0043, Kalax.0111s0044, Kalax.0111s0045, Kalax.0111s0051, Kalax.0111s0053, Kalax.0111s0058, Kalax.0111s0070, Kalax.0111s0071, Kalax.0111s0074, Kalax.0111s0078, Kalax.0111s0079, Kalax.0111s0082, Kalax.0111s0083, Kalax.0112s0001, Kalax.0112s0007, Kalax.0112s0011,
Kalax.0112s0013, Kalax.0112s0025, Kalax.0112s0028, Kalax.0112s0033, Kalax.0112s0035, Kalax.0112s0036, Kalax.0112s0037, Kalax.0112s0041, Kalax.0112s0050, Kalax.0112s0056, Kalax.0112s0059, Kalax.0112s0063, Kalax.0112s0066, Kalax.0112s0067, Kalax.0112s0081, Kalax.0112s0082, Kalax.0112s0087, Kalax.0112s0093, Kalax.0112s0095, Kalax.0113s0002, Kalax.0113s0009, Kalax.0113s0011, Kalax.0113s0013, Kalax.0113s0024, Kalax.0113s0026,
Kalax.0113s0039, Kalax.0113s0043, Kalax.0113s0046, Kalax.0113s0048, Kalax.0113s0053, Kalax.0114s0007, Kalax.0114s0011, Kalax.0114s0012, Kalax.0114s0017, Kalax.0114s0018, Kalax.0114s0024, Kalax.0114s0028, Kalax.0114s0029, Kalax.0114s0037, Kalax.0114s0039, Kalax.0114s0041, Kalax.0114s0042, Kalax.0114s0044, Kalax.0114s0046, Kalax.0114s0047, Kalax.0114s0049, Kalax.0114s0050, Kalax.0114s0052, Kalax.0114s0055, Kalax.0114s0058,
Kalax.0114s0069, Kalax.0114s0070, Kalax.0114s0076, Kalax.0114s0081, Kalax.0114s0092, Kalax.0114s0094, Kalax.0114s0097, Kalax.0114s0098, Kalax.0114s0099, Kalax.0114s0100, Kalax.0114s0101, Kalax.0114s0102, Kalax.0114s0105, Kalax.0114s0106, Kalax.0114s0107, Kalax.0114s0108, Kalax.0114s0110, Kalax.0114s0113, Kalax.0114s0114, Kalax.0114s0116, Kalax.0114s0118, Kalax.0114s0119, Kalax.0114s0120, Kalax.0114s0121, Kalax.0115s0002,
Kalax.0115s0013, Kalax.0115s0016, Kalax.0115s0019, Kalax.0115s0022, Kalax.0115s0023, Kalax.0115s0030, Kalax.0115s0034, Kalax.0115s0045, Kalax.0115s0048, Kalax.0115s0049, Kalax.0115s0060, Kalax.0115s0061, Kalax.0115s0063, Kalax.0115s0066, Kalax.0115s0067, Kalax.0115s0073, Kalax.0115s0075, Kalax.0115s0079, Kalax.0115s0088, Kalax.0115s0089, Kalax.0115s0093, Kalax.0115s0094, Kalax.0115s0099, Kalax.0115s0100, Kalax.0116s0004,
Kalax.0116s0009, Kalax.0116s0016, Kalax.0116s0021, Kalax.0116s0022, Kalax.0116s0025, Kalax.0116s0031, Kalax.0116s0039, Kalax.0116s0048, Kalax.0116s0056, Kalax.0116s0066, Kalax.0116s0067, Kalax.0116s0068, Kalax.0116s0070, Kalax.0117s0001, Kalax.0117s0008, Kalax.0117s0010, Kalax.0117s0013, Kalax.0117s0014, Kalax.0117s0024, Kalax.0117s0035, Kalax.0117s0036, Kalax.0117s0044, Kalax.0117s0047, Kalax.0117s0054, Kalax.0117s0056,
Kalax.0117s0060, Kalax.0117s0066, Kalax.0117s0067, Kalax.0117s0068, Kalax.0117s0071, Kalax.0117s0074, Kalax.0117s0079, Kalax.0117s0080, Kalax.0117s0082, Kalax.0117s0083, Kalax.0117s0087, Kalax.0117s0089, Kalax.0117s0090, Kalax.0117s0091, Kalax.0117s0092, Kalax.0117s0106, Kalax.0118s0001, Kalax.0118s0004, Kalax.0118s0013, Kalax.0118s0016, Kalax.0118s0027, Kalax.0118s0034, Kalax.0118s0044, Kalax.0118s0051, Kalax.0118s0057
